Acetyl-CoA biosynthesis in Brucella melitensis bv. 1 str. 16M

Class: Metabolic intermediate biosynthesis. Proteins placed by automatic annotation (unreviewed entries).

Sub-pathway: acetyl-CoA from acetate
Step 1 of 2: acetate kinase (EC 2.7.2.1). Genes: ackA (BMEII0880, Q8YBL9)
  acetate + ATP = acetyl phosphate + ADP [RHEA:11352]
